Pathway: alpha-Linolenic acid metabolism - Bordetella genomosp. 8
KEGG pathway bgv00592
Organism: Bordetella genomosp. 8 (Prokaryotes > Bacteria > Betaproteobacteria > Bordetella)
Genes are placed on KEGG's reference pathway by orthology. The organism may not use every step.
Class: Metabolism > Lipid metabolism

## Reactions
3-Oxo-OPC8-CoA => OPC6-CoA. OPC6-CoA + Acetyl-CoA <=> CoA + 3-Oxo-OPC8-CoA (R07891, EC 2.3.1.16). Catalysed by acetyl-CoA acyltransferase: CAL12_27035.
3-Oxo-OPC6-CoA => OPC4-CoA. OPC4-CoA + Acetyl-CoA <=> CoA + 3-Oxo-OPC6-CoA (R07895, EC 2.3.1.16). Catalysed by acetyl-CoA acyltransferase: CAL12_27035.
3-Oxo-OPC4-CoA => (+)-7-Isojasmonic acid CoA. (+)-7-Isojasmonic acid CoA + Acetyl-CoA <=> CoA + 3-Oxo-OPC4-CoA (R07899, EC 2.3.1.16). Catalysed by acetyl-CoA acyltransferase: CAL12_27035.
